Organism: Spirodela polyrhiza
Source: SpirodelaCyc enzyme list, placed on PMN pathways by enzyme name (computationally predicted pathway/genome database)

Reactions in order:
1. 2 L-glutamate + 2 oxidized ferredoxin [iron-sulfur] cluster <=> 2-oxoglutarate + L-glutamine + 2 reduced ferredoxin [iron-sulfur] cluster + 2 H+ (EC 1.4.7.1)
   enzyme: glutamate dehydrogenase (ferredoxin), encoded by SPIPO0G0018900, SPIPO4G0018900, SPIPO0G0018400, SPIPO0G0017800, SPIPO2G0078500, SPIPO2G0001600, SPIPO19G0013900, SPIPO10G0052800, SPIPO3G0053700, SPIPO3G0061400, SPIPO9G0000400

Genes (11): SPIPO0G0018900, SPIPO4G0018900, SPIPO0G0018400, SPIPO0G0017800, SPIPO2G0078500, SPIPO2G0001600, SPIPO19G0013900, SPIPO10G0052800, SPIPO3G0053700, SPIPO3G0061400, SPIPO9G0000400

Pathway name: L-glutamate biosynthesis V

Identifier: PWY-4341
Pathway class: L-glutamate Biosynthesis
Evidence in the reference record: computational

Summary (from the reference record of this pathway):
Glutamate synthase (glutamine-oxoglutarate aminotransferase, GOGAT) is an important enzyme involved in ammonia (nitrogen) assimilation. Arabidopsis, like many other plants, has both NADH-dependent and Ferredoxin-dependent GOGAT (Fd-GOGAT). The ferredoxin-dependent GOGAT is the predominant form found in Arabidopsis. There are two genes in Arabidopsis encoding Fd-GOGAT. GLU1 is primarily expressed in the leaves and its expression is induced by light and sucrose, whereas GLU2 is preferentially expressed in roots. GLU1 plays a major role in assimilating the large amount of ammonia released from photorespiration and is also involved in primary nitrogen assimilation in leaves. GLU2 may be involved in primary nitrogen assimilation in roots.
